# Cell cycle organisation > cytokinesis > preprophase microtubule organization > TON1-TRM-PP2A (TTP) preprophase band formation complex > component TRM

Organism: Eragrostis curvula
Source: MapMan bin assignment (PLAZA 5.0)

Genes assigned to this bin (3):
- EJB05_44316
- EJB05_51720
- EJB05_11417

Identifier: 13.4.1.2.2
Parent bin: Cell cycle organisation > cytokinesis > preprophase microtubule organization > TON1-TRM-PP2A (TTP) preprophase band formation complex
